Organism: Azospirillum lipoferum 4B. Proteins placed by automatic annotation (unreviewed entries).

Sub-pathway: 7,8-dihydroneopterin triphosphate from GTP
Step 1 of 1: GTP cyclohydrolase I (EC 3.5.4.16). Genes: folE (AZOLI_3091, G7Z767)
  GTP + H2O = 7,8-dihydroneopterin 3'-triphosphate + formate + H(+) [RHEA:17473]

Pathway: 7,8-dihydroneopterin triphosphate biosynthesis (cofactor biosynthesis) in Azospirillum lipoferum 4B.
